Glycerolipid metabolism - Anarhichas minor (spotted wolffish)
KEGG pathway amir00561
Organism: Anarhichas minor (spotted wolffish) (Eukaryotes > Animals > Fishes > other Teleostei)
Projected from a reference pathway through KEGG orthologs, so not all of it need apply to this organism.
Only part of this genome's gene assignments is listed here.
Class: Metabolism > Lipid metabolism

Triacylglycerol biosynthesis (module M00089, complete in this genome)
1) sn-Glycerol 3-phosphate => 1-Acyl-sn-glycerol 3-phosphate. sn-Glycerol 3-phosphate + Acyl-CoA <=> 1-Acyl-sn-glycerol 3-phosphate + CoA (R00851, EC 2.3.1.15). Catalysed by glycerol-3-phosphate O-acyltransferase 1/2: gpam (142951911).
2) 1-Acyl-sn-glycerol 3-phosphate => Phosphatidate. Phosphatidate + CoA <=> 1-Acyl-sn-glycerol 3-phosphate + Acyl-CoA (R02241, EC 2.3.1.51). Catalysed by lysocardiolipin and lysophospholipid acyltransferase: lclat1 (142968082); lysophosphatidic acid acyltransferase / lysophosphatidylinositol acyltransferase: agpat4 (142932813), agpat3 (142969371); lysophosphatidiate acyltransferase: agpat5 (142932702).
3) Phosphatidate => 1,2-Diacyl-sn-glycerol. Phosphatidate + H2O <=> 1,2-Diacyl-sn-glycerol + Orthophosphate (R02239, EC 3.1.3.4). Catalysed by phospholipid phosphatase: ppap2d (142937129), plpp3 (142946301), plpp2b (142946497), plpp1a (142946637), 142956562, 142957378; diacylglycerol diphosphate phosphatase / phosphatidate phosphatase: plpp4 (142933007), plpp5 (142957169).
4) 1,2-Diacyl-sn-glycerol => Triacylglycerol. Triacylglycerol + CoA <=> 1,2-Diacyl-sn-glycerol + Acyl-CoA (R02251, EC 2.3.1.20). Catalysed by diacylglycerol O-acyltransferase 2: dgat2 (142960216).

Acylglycerol degradation (module M00098, complete in this genome)
1) Triacylglycerol => 1,2-Diacyl-sn-glycerol. Triacylglycerol + H2O <=> 1,2-Diacyl-sn-glycerol + Fatty acid (R02250, EC 3.1.1.3). Catalysed by bile salt-stimulated lipase: 142935409; patatin-like phospholipase domain-containing protein 2: pnpla2 (142947542); endothelial lipase: lipg (142957630).
2) 1,2-Diacyl-sn-glycerol => 1-Acylglycerol. 1,2-Diacyl-sn-glycerol + H2O <=> 1-Acylglycerol + Fatty acid (R02687, EC 3.1.1.3). Catalysed by bile salt-stimulated lipase: 142935409; patatin-like phospholipase domain-containing protein 2: pnpla2; endothelial lipase: lipg.
3) 1-Acylglycerol => Glycerol. 1-Acylglycerol + H2O <=> Glycerol + Fatty acid (R01351, EC 3.1.1.23). Catalysed by abhydrolase domain-containing protein 16A: abhd16a (142969629).

Further reactions
1-Acylglycerol => 1,2-Diacyl-sn-glycerol. Acyl-CoA + 1-Acylglycerol <=> CoA + 1,2-Diacyl-sn-glycerol (R03755, EC 2.3.1.22). Catalysed by 2-acylglycerol O-acyltransferase 2: mogat2 (142960458); DGAT1/2-independent enzyme synthesizing storage lipids: tmem68 (142934564).
1,2-Diacyl-sn-glycerol => Phosphatidate. ATP + 1,2-Diacyl-sn-glycerol <=> ADP + Phosphatidate (R02240, EC 2.7.1.107). Catalysed by diacylglycerol kinase (ATP): dgkd (142932573), dgkb (142938007), dgke (142949484), 142950766, dgkaa (142956117), dgkh (142970056), dgkg (142970586).
Digalactosyl-diacylglycerol => 1,2-Diacyl-3-beta-D-galactosyl-sn-glycerol. Digalactosyl-diacylglycerol + H2O <=> 1,2-Diacyl-3-beta-D-galactosyl-sn-glycerol + D-Galactose (R04470, EC 3.2.1.22). Catalysed by alpha-galactosidase: gla (142962447).
1-Acylglycerol => 1,2-Diacyl-sn-glycerol. 2,3-Dehydroacyl-CoA + 1-Acylglycerol <=> CoA + 1,2-Diacyl-sn-glycerol (R03756, EC 2.3.1.22). Catalysed by 2-acylglycerol O-acyltransferase 2: mogat2; DGAT1/2-independent enzyme synthesizing storage lipids: tmem68.
Glycerone => Glycerone phosphate. ATP + Glycerone <=> ADP + Glycerone phosphate (R01011, EC 2.7.1.29). Catalysed by triose/dihydroxyacetone kinase / FAD-AMP lyase (cyclizing): tkfc (142950804).
Glycerol <=> D-Glyceraldehyde. Glycerol + NAD+ <=> D-Glyceraldehyde + NADH + H+ (R01036, EC 1.1.1.21). Catalysed by aldehyde reductase: 142970887.
D-Glyceraldehyde <=> D-Glycerate. D-Glyceraldehyde + NAD+ + H2O <=> D-Glycerate + NADH + H+ (R01752, EC 1.2.1.3). Catalysed by aldehyde dehydrogenase family 9 member A1: aldh9a1b (142955907), aldh9a1a.1 (142967872).
Glycerol <=> D-Glyceraldehyde. Glycerol + NADP+ <=> D-Glyceraldehyde + NADPH + H+ (R01041, EC 1.1.1.2, 1.1.1.21). Catalysed by alcohol dehydrogenase (NADP+): akr1a1a (142957189), akr1a1b (142967866); aldehyde reductase: 142970887.

Modules complete in this genome
Acylglycerol degradation (M00098)
Triacylglycerol biosynthesis (M00089)
